DNA damage response > nonhomologous end-joining (NHEJ) repair
Setaria viridis, MapMan bin assignment (PLAZA 5.0)

Identifier: 14.4
Parent bin: DNA damage response
Child terms with annotated genes: DNA damage response > nonhomologous end-joining (NHEJ) repair > Ku70-Ku80 helicase complex (4); DNA damage response > nonhomologous end-joining (NHEJ) repair > KU-helicase-associated DNA exonuclease (WEX) (1); DNA damage response > nonhomologous end-joining (NHEJ) repair > LIG4-XRCC4 ligase complex (2); DNA damage response > nonhomologous end-joining (NHEJ) repair > protein ADP-ribosyltransferase (PARP3) (1); DNA damage response > nonhomologous end-joining (NHEJ) repair > DNA ligase (LIG6) (1)

DNA damage response > nonhomologous end-joining (NHEJ) repair > Ku70-Ku80 helicase complex (4):
- LOC117836833 (ATP-dependent DNA helicase 2 subunit KU80)
- LOC117843992 (ATP-dependent DNA helicase 2 subunit KU70)
- LOC117844693 (ATP-dependent DNA helicase 2 subunit KU70)
- Sevir.2G063732

DNA damage response > nonhomologous end-joining (NHEJ) repair > KU-helicase-associated DNA exonuclease (WEX) (1):
- LOC117864241 (3'-5' exonuclease)

DNA damage response > nonhomologous end-joining (NHEJ) repair > LIG4-XRCC4 ligase complex (2):
- LOC117838382 (DNA repair protein XRCC4)
- LOC117864302 (putative DNA ligase 4)

DNA damage response > nonhomologous end-joining (NHEJ) repair > protein ADP-ribosyltransferase (PARP3) (1):
- LOC117833635 (protein ADP-ribosyltransferase PARP3)

DNA damage response > nonhomologous end-joining (NHEJ) repair > DNA ligase (LIG6) (1):
- LOC117854745 (DNA ligase 6)
